Organism: Sphingopyxis indica. Proteins placed by automatic annotation (unreviewed entries).

Sub-pathway: L-histidine from 5-phospho-alpha-D-ribose 1-diphosphate
Step 1 of 9: ATP phosphoribosyltransferase (EC 2.4.2.17). Genes: hisG (SAMN06295955_12146, A0A239LCY5)
  1-(5-phospho-beta-D-ribosyl)-ATP + diphosphate = 5-phospho-alpha-D-ribose 1-diphosphate + ATP [RHEA:18473]
Step 2 of 9: phosphoribosyl-ATP diphosphatase (EC 3.6.1.31). Genes: hisE (SAMN06295955_11096, A0A239JIA6)
  1-(5-phospho-beta-D-ribosyl)-ATP + H2O = 1-(5-phospho-beta-D-ribosyl)-5'-AMP + diphosphate + H(+) [RHEA:22828]
Step 3 of 9: phosphoribosyl-AMP cyclohydrolase (EC 3.5.4.19); phosphoribosyl-ATP diphosphatase (EC 3.6.1.31). Genes: hisI (SAMN06295955_101586, A0A239E3K4)
  1-(5-phospho-beta-D-ribosyl)-5'-AMP + H2O = 1-(5-phospho-beta-D-ribosyl)-5-[(5-phospho-beta-D-ribosylamino)methylideneamino]imidazole-4-carboxamide [RHEA:20049]
  1-(5-phospho-beta-D-ribosyl)-ATP + H2O = 1-(5-phospho-beta-D-ribosyl)-5'-AMP + diphosphate + H(+) [RHEA:22828]
Step 4 of 9: 1-(5-phosphoribosyl)-5-[(5-phosphoribosylamino)methylideneamino]imidazole-4-carboxamide isomerase (EC 5.3.1.16). Genes: hisA (SAMN06295955_11475, A0A239KJL7)
  1-(5-phospho-beta-D-ribosyl)-5-[(5-phospho-beta-D-ribosylamino)methylideneamino]imidazole-4-carboxamide = 5-[(5-phospho-1-deoxy-D-ribulos-1-ylimino)methylamino]-1-(5-phospho-beta-D-ribosyl)imidazole-4-carboxamide [RHEA:15469]
Step 5 of 9: imidazole glycerol-phosphate synthase (EC 4.3.2.10). Genes: hisF (SAMN06295955_11474, A0A239KHN3)
  5-[(5-phospho-1-deoxy-D-ribulos-1-ylimino)methylamino]-1-(5-phospho-beta-D-ribosyl)imidazole-4-carboxamide + L-glutamine = D-erythro-1-(imidazol-4-yl)glycerol 3-phosphate + 5-amino-1-(5-phospho-beta-D-ribosyl)imidazole-4-carboxamide + L-glutamate + H(+) [RHEA:24793]
Step 5 of 9: imidazole glycerol-phosphate synthase (EC 4.3.2.10); glutaminase (EC 3.5.1.2). Genes: hisH (SAMN06295955_11476, A0A239KL58)
  5-[(5-phospho-1-deoxy-D-ribulos-1-ylimino)methylamino]-1-(5-phospho-beta-D-ribosyl)imidazole-4-carboxamide + L-glutamine = D-erythro-1-(imidazol-4-yl)glycerol 3-phosphate + 5-amino-1-(5-phospho-beta-D-ribosyl)imidazole-4-carboxamide + L-glutamate + H(+) [RHEA:24793]
  L-glutamine + H2O = L-glutamate + NH4(+) [RHEA:15889]
Step 6 of 9: imidazoleglycerol-phosphate dehydratase (EC 4.2.1.19). Genes: hisB (SAMN06295955_11477, A0A239KIW3)
  D-erythro-1-(imidazol-4-yl)glycerol 3-phosphate = 3-(imidazol-4-yl)-2-oxopropyl phosphate + H2O [RHEA:11040]
Step 7 of 9: histidinol-phosphate transaminase (EC 2.6.1.9). Genes: hisC (SAMN06295955_107183, A0A239IFM9)
  L-histidinol phosphate + 2-oxoglutarate = 3-(imidazol-4-yl)-2-oxopropyl phosphate + L-glutamate [RHEA:23744]
Step 9 of 9: histidinol dehydrogenase (EC 1.1.1.23). Genes: hisD (SAMN06295955_12145, A0A239LCW5)
  L-histidinol + 2 NAD(+) + H2O = L-histidine + 2 NADH + 3 H(+) [RHEA:20641]

Pathway: L-histidine biosynthesis (amino-acid biosynthesis) in Sphingopyxis indica.
